A KEGG organism pathway
Organism: Bartonella clarridgeiae (Prokaryotes > Bacteria > Alphaproteobacteria > Bartonella)
The steps and any description are KEGG's general ones. This genome's genes are matched to them by orthology.

Reaction sequence 1 (genes listed for only part of it):
1) Acetyl-CoA => Pyruvate. Reaction R01196 or R10866. No gene is listed for this step.
2) Pyruvate => Phosphoenolpyruvate. ATP + Pyruvate + Orthophosphate <=> AMP + Phosphoenolpyruvate + Diphosphate (R00206, EC 2.7.9.1). Catalysed by pyruvate, orthophosphate dikinase: ppdK (BARCL_0369).
3) Phosphoenolpyruvate => Oxaloacetate. Reaction R00345. No gene is listed for this step.
4) Oxaloacetate => (S)-Malate. (S)-Malate + NAD+ <=> Oxaloacetate + NADH + H+ (R00342, EC 1.1.1.37). Catalysed by malate dehydrogenase: mdh (BARCL_1381).
5) (S)-Malate <=> Fumarate. (S)-Malate <=> Fumarate + H2O (R01082, EC 4.2.1.2). Catalysed by fumarate hydratase, class II: fumC (BARCL_1145).
6) Fumarate <=> Succinate. Quinone + Succinate <=> Hydroquinone + Fumarate (R02164, EC 1.3.5.1). Catalysed by succinate dehydrogenase flavoprotein subunit: sdhA (BARCL_1298); succinate dehydrogenase iron-sulfur subunit: sdhB (BARCL_1297); succinate dehydrogenase cytochrome b subunit: sdhC (BARCL_1300); succinate dehydrogenase membrane anchor subunit: sdhD (BARCL_1299).
7) Succinate => Succinyl-CoA. ATP + Succinate + CoA <=> ADP + Orthophosphate + Succinyl-CoA (R00405, EC 6.2.1.5). Catalysed by succinyl-CoA synthetase alpha subunit: sucD (BARCL_1379); succinyl-CoA synthetase beta subunit: sucC (BARCL_1380).
8) Succinyl-CoA => 2-Oxoglutarate. Reaction R01197. No gene is listed for this step.
9) 2-Oxoglutarate => Isocitrate. Isocitrate + NADP+ <=> 2-Oxoglutarate + CO2 + NADPH + H+ (R00267, EC 1.1.1.42). Catalysed by isocitrate dehydrogenase: icdA (BARCL_0663).
10) Isocitrate => cis-Aconitate. Isocitrate <=> cis-Aconitate + H2O (R01900, EC 4.2.1.3). Catalysed by aconitate hydratase A / 2-methylisocitrate dehydratase: acnA (BARCL_0129).
11) cis-Aconitate => Citrate. Citrate <=> cis-Aconitate + H2O (R01325, EC 4.2.1.3). Catalysed by aconitate hydratase A / 2-methylisocitrate dehydratase: acnA.
12) Citrate => (3S)-Citryl-CoA. Reaction R01322. No gene is listed for this step.
13) (3S)-Citryl-CoA => Oxaloacetate + Acetyl-CoA. Reaction R00354. No gene is listed for this step.

Further reactions:
Acetyl-CoA => Malonyl-CoA. ATP + Acetyl-CoA + HCO3- <=> ADP + Orthophosphate + Malonyl-CoA (R00742, EC 6.4.1.2). Catalysed by acetyl-CoA carboxylase, biotin carboxylase subunit: accC (BARCL_0804); acetyl-CoA carboxylase carboxyl transferase subunit alpha: accA (BARCL_1353); acetyl-CoA carboxylase carboxyl transferase subunit beta: accD (BARCL_0041); acetyl-CoA carboxylase biotin carboxyl carrier protein: accB (BARCL_0805).
10-Formyltetrahydrofolate => 5,10-Methenyltetrahydrofolate. 5,10-Methenyltetrahydrofolate + H2O <=> 10-Formyltetrahydrofolate + H+ (R01655, EC 3.5.4.9). Catalysed by methylenetetrahydrofolate dehydrogenase (NADP+) / methenyltetrahydrofolate cyclohydrolase: folD (BARCL_0238).
5,10-Methenyltetrahydrofolate => 5,10-Methylenetetrahydrofolate. 5,10-Methylenetetrahydrofolate + NADP+ <=> 5,10-Methenyltetrahydrofolate + NADPH (R01220, EC 1.5.1.5). Catalysed by methylenetetrahydrofolate dehydrogenase (NADP+) / methenyltetrahydrofolate cyclohydrolase: folD.

This pathway is Carbon fixation pathways in prokaryotes - Bartonella clarridgeiae.
KEGG pathway bcd00720
Class: Metabolism > Energy metabolism

Carbon fixation is an important pathway for autotrophs living in various environments. Plants and cyanobacteria fix CO2 as organic compounds using solar energy mainly by the reductive pentose phosphate cycle (also called Calvin cycle, Calvin-Benson cycle, or Calvin-Benson-Bassham cycle). There are, at least, five additional carbon fixation pathways known to exist in autotrophic bacteria and archaea, which differ in reducing compounds, energy source, and oxygen sensitivity of enzymes. (i) The reductive citric acid cycle (Arnon-Buchanan cycle) is found in microaerophiles and anaerobes, such as green sulfur bacteria. In one complete turn of this cycle, four molecules of CO2 are fixed by the enzymes that are sensitive to oxygen, resulting in the production of one molecule of oxaloacetate, which is itself an intermediate of the cycle. (ii) The reductive acetyl-CoA pathway (Wood-Ljungdahl pathway) is found in strictly anaerobic bacteria and archaea (Proteobacteria, Planctomycetes, Spirochaetes, and Euryarchaeota), some of which are methane-forming. A bifunctional enzyme, carbon monoxide dehydrogenase/acetyl-CoA synthase, catalyzes the reactions from CO2 to CO and from CO2 to a methyl group, and then to generate acetyl-CoA. (iii) The 3-hydroxypropionate bicycle is found in some green non-sulphur bacteria of the family Chloroflexaceae. In one complete turn of this bicycle, three molecules of bicarbonate are converted into one molecule of pyruvate. In addition, this bicycle provides the secondary benefit of useful intermediates for biosynthesis: acetyl-CoA, glyoxylate, and succinyl-CoA. (iv) The hydroxypropionate-hydroxybutyrate cycle is found in aerobic Crenarchaeota, Acidianus, Metallosphaera, and Sulfolobales. Some of the intermediates and the carboxylation reactions are the same as in the 3-hydroxypropionate bicycle. One complete turn of this cycle generates two molecules of acetyl-CoA, one of which is reutilized in the the cycle and the other is removed for cell material biosynthesis. (v) The dicarboxylate-hydroxybutyrate cycle was named after its intermediates: succinate (a kind of dicarboxylate) and hydroxybutyrate. This cycle has been found only in Ignicoccus hospitals, a strictly anaerobic hyperthermophilic archaea. Recent genome study suggests that this cycle may exist in Desulfurococcales (to which Ignicoccus belongs) and Thermoproteales (a taxon close to the origin of archaea). The first half of the cycle, from acetyl-CoA to succinate-CoA, corresponds to the reductive citric acid cycle and the latter half of the cycle, from succinate-CoA to two molecules of acetyl-CoA, corresponds to the hydroxypropionate-hydroxybutyrate cycle.
